Calvin cycle in Bradyrhizobium rifense

Class: Carbohydrate biosynthesis. Proteins placed by automatic annotation (unreviewed entries).

Member: fructose-bisphosphate aldolase (EC 4.1.2.13). Genes: FXB40_32375 (A0A5D3KHH0), FXB40_10310 (A0A5D3KVK5)
  beta-D-fructose 1,6-bisphosphate = D-glyceraldehyde 3-phosphate + dihydroxyacetone phosphate [RHEA:14729]
